Pathway: beta-Alanine metabolism - Mycobacterium kubicae
KEGG pathway mku00410
Organism: Mycobacterium kubicae (Prokaryotes > Bacteria > Actinomycetota > Mycobacterium)
Projected from a reference pathway through KEGG orthologs, so not all of it need apply to this organism.
Class: Metabolism > Metabolism of other amino acids

Reactions
* Propanoyl-CoA <=> Propenoyl-CoA. Propanoyl-CoA + Oxygen <=> Propenoyl-CoA + Hydrogen peroxide (R12356, EC 1.3.3.6). Catalysed by acyl-CoA oxidase: I2456_16920.
* Propenoyl-CoA <=> 3-Hydroxypropionyl-CoA. 3-Hydroxypropionyl-CoA <=> Propenoyl-CoA + H2O (R03045, EC 4.2.1.17). Catalysed by enoyl-CoA hydratase: I2456_08380, I2456_11240, I2456_18465, I2456_20785; 3-hydroxyacyl-CoA dehydrogenase / enoyl-CoA hydratase / 3-hydroxybutyryl-CoA epimerase: I2456_22255.
* 3-Oxopropanoate => Acetyl-CoA. 3-Oxopropanoate + CoA + NAD+ <=> Acetyl-CoA + CO2 + NADH + H+ (R00705, EC 1.2.1.18, 1.2.1.27). Catalysed by malonate-semialdehyde dehydrogenase (acetylating) / methylmalonate-semialdehyde dehydrogenase: I2456_05515.
* 3-Oxopropanoate => Acetyl-CoA. 3-Oxopropanoate + CoA + NADP+ <=> Acetyl-CoA + CO2 + NADPH + H+ (R00706, EC 1.2.1.18). Catalysed by malonate-semialdehyde dehydrogenase (acetylating) / methylmalonate-semialdehyde dehydrogenase: I2456_05515.
* beta-Alanine <=> 3-Oxopropanoate. beta-Alanine + 2-Oxoglutarate <=> 3-Oxopropanoate + L-Glutamate (R00908, EC 2.6.1.19). Catalysed by 4-aminobutyrate aminotransferase / (S)-3-amino-2-methylpropionate transaminase / 5-aminovalerate transaminase: gabT (I2456_10415).
* beta-Alanine => Pantothenate. ATP + (R)-Pantoate + beta-Alanine <=> AMP + Diphosphate + Pantothenate (R02473, EC 6.3.2.1). Catalysed by pantoate--beta-alanine ligase: I2456_25895.
* L-Aspartate => beta-Alanine. L-Aspartate <=> beta-Alanine + CO2 (R00489, EC 4.1.1.11, 4.1.1.15). Catalysed by aspartate 1-decarboxylase: I2456_25890; glutamate decarboxylase: I2456_05705.
* 3-Aminopropanal => beta-Alanine. 3-Aminopropanal + NAD+ + H2O <=> beta-Alanine + NADH + H+ (R00904, EC 1.2.1.3). Catalysed by aldehyde dehydrogenase (NAD+): I2456_02065, I2456_02725, I2456_11680, I2456_18660, I2456_20000, I2456_20335, I2456_22450, I2456_25105.
* 4-Aminobutyraldehyde => 4-Aminobutanoate. 4-Aminobutyraldehyde + NAD+ + H2O <=> 4-Aminobutanoate + NADH + H+ (R02549, EC 1.2.1.3). Catalysed by aldehyde dehydrogenase (NAD+): I2456_02065, I2456_02725, I2456_11680, I2456_18660, I2456_20000, I2456_20335, I2456_22450, I2456_25105.

Compounds on the reference map, across all species
Acetyl-CoA; L-Aspartate; Malonyl-CoA; beta-Alanine; Propanoyl-CoA; Uracil; L-Histidine; 3-Oxopropanoate; Spermidine; 4-Aminobutanoate; Malonate; Carnosine; 5,6-Dihydrouracil; 4-Aminobutyraldehyde; Spermine; Propynoate; Pantothenate; Propenoyl-CoA; 1,3-Diaminopropane; 3-Hydroxypropanoate; N-Acetyl-beta-alanine; beta-Alanyl-N(pi)-methyl-L-histidine; beta-Alanyl-CoA; 3-Ureidopropionate; D-4'-Phosphopantothenate; Quinolinate; beta-Alanyl-L-arginine; beta-Alanyl-L-lysine; 3-Aminopropanal; 3-Hydroxypropionyl-CoA; beta-Nitropropanoate; 3-Aminopropiononitrile

Related pathways
* Fatty acid biosynthesis; Pyrimidine metabolism; Alanine, aspartate and glutamate metabolism; Arginine and proline metabolism; Cyanoamino acid metabolism; Propanoate metabolism; Pantothenate and CoA biosynthesis
